Pathway: Pyrimidine metabolism - Thalassococcus sp. S3
KEGG pathway thaa00240
Organism: Thalassococcus sp. S3 (Prokaryotes > Bacteria > Alphaproteobacteria > Thalassococcus)
Genes are placed on KEGG's reference pathway by orthology. The organism may not use every step.
Class: Metabolism > Nucleotide metabolism

Pyrimidine degradation, uracil => beta-alanine, thymine => 3-aminoisobutanoate (module M00046, complete in this genome)
1. Uracil <=> 5,6-Dihydrouracil. 5,6-Dihydrouracil + NAD+ <=> Uracil + NADH + H+ (R00977, EC 1.3.1.1). Catalysed by dihydropyrimidine dehydrogenase (NAD+) subunit PreT: CFI11_14485; dihydropyrimidine dehydrogenase (NAD+) subunit PreA: CFI11_14480.
2. 5,6-Dihydrouracil <=> 3-Ureidopropionate. 5,6-Dihydrouracil + H2O <=> 3-Ureidopropionate (R02269, EC 3.5.2.2). Catalysed by dihydropyrimidinase: hydA (CFI11_03705), hydA (CFI11_14455).
3. 3-Ureidopropionate => beta-Alanine. 3-Ureidopropionate + H2O <=> beta-Alanine + CO2 + Ammonia (R00905, EC 3.5.1.6). Catalysed by beta-ureidopropionase / N-carbamoyl-L-amino-acid hydrolase: CFI11_14465, CFI11_21205.
4. New starting compound: Thymine <=> (R)-5,6-Dihydrothymine. (R)-5,6-Dihydrothymine + NAD+ <=> Thymine + NADH + H+ (R11026, EC 1.3.1.1). Catalysed by dihydropyrimidine dehydrogenase (NAD+) subunit PreT: CFI11_14485; dihydropyrimidine dehydrogenase (NAD+) subunit PreA: CFI11_14480.
5. (R)-5,6-Dihydrothymine <=> (R)-3-Ureidoisobutyrate. (R)-5,6-Dihydrothymine + H2O <=> (R)-3-Ureidoisobutyrate (R03055, EC 3.5.2.2). Catalysed by dihydropyrimidinase: hydA.
6. (R)-3-Ureidoisobutyrate => (R)-3-Amino-2-methylpropanoate. (R)-3-Ureidoisobutyrate + H2O <=> (R)-3-Amino-2-methylpropanoate + CO2 + Ammonia (R04666, EC 3.5.1.6). Catalysed by beta-ureidopropionase / N-carbamoyl-L-amino-acid hydrolase: CFI11_14465, CFI11_21205.

Pyrimidine ribonucleotide biosynthesis, UMP => UDP/UTP,CDP/CTP (module M00052, complete in this genome)
1. UMP <=> UDP. ATP + UMP <=> ADP + UDP (R00158, EC 2.7.4.22). Catalysed by uridylate kinase: CFI11_10685.
2. UDP <=> UTP. ATP + UDP <=> ADP + UTP (R00156, EC 2.7.4.6). Catalysed by nucleoside-diphosphate kinase: CFI11_10440.
3. UTP => CTP. ATP + UTP + Ammonia <=> ADP + Orthophosphate + CTP (R00571, EC 6.3.4.2). Catalysed by CTP synthase: CFI11_16285. Alternatively: ATP + UTP + L-Glutamine + H2O <=> ADP + Orthophosphate + CTP + L-Glutamate (R00573, EC 6.3.4.2). Catalysed by CTP synthase: CFI11_16285.
4. CTP <=> CDP. ATP + CDP <=> ADP + CTP (R00570, EC 2.7.4.6). Catalysed by nucleoside-diphosphate kinase: CFI11_10440.

Pyrimidine deoxyribonucleotide biosynthesis, UDP => dTTP (module M00938, partly present)
1. UDP => dUDP. dUDP + Thioredoxin disulfide + H2O <=> Thioredoxin + UDP (R02018, EC 1.17.4.1). Catalysed by ribonucleoside-diphosphate reductase alpha chain: CFI11_12920, CFI11_17735.
2. dUDP <=> dUTP. ATP + dUDP <=> ADP + dUTP (R02331, EC 2.7.4.6). Catalysed by nucleoside-diphosphate kinase: CFI11_10440.
3. dUTP => dUMP. dUTP + H2O <=> dUMP + Diphosphate (R02100, EC 3.6.1.23). Catalysed by dUTP diphosphatase: CFI11_20560.
4. dUMP => dTMP. dUMP + 5,10-Methylenetetrahydrofolate <=> Dihydrofolate + dTMP (R02101, EC 2.1.1.45). Catalysed by thymidylate synthase: CFI11_19245. Alternatively: 5,10-Methylenetetrahydrofolate + dUMP + NADPH + H+ <=> Tetrahydrofolate + dTMP + NADP+ (R06613, EC 2.1.1.148). Catalysed by thymidylate synthase (FAD): CFI11_16490.
5. dTMP => dTDP. ATP + dTMP <=> ADP + dTDP (R02094, EC 2.7.4.9). Catalysed by dTMP kinase: CFI11_15540.
6. dTDP <=> dTTP. ATP + dTDP <=> ADP + dTTP (R02093, EC 2.7.4.6). Catalysed by nucleoside-diphosphate kinase: CFI11_10440.

De novo pyrimidine biosynthesis, glutamine (+ PRPP) => UMP (module M00051, partly present)
1. L-Glutamine => Carbamoyl phosphate. 2 ATP + L-Glutamine + HCO3- + H2O <=> 2 ADP + Orthophosphate + L-Glutamate + Carbamoyl phosphate (R00575, EC 6.3.5.5). Catalysed by carbamoyl-phosphate synthase large subunit: CFI11_06880; carbamoyl-phosphate synthase small subunit: CFI11_14220.
2. Carbamoyl phosphate => N-Carbamoyl-L-aspartate. Carbamoyl phosphate + L-Aspartate <=> Orthophosphate + N-Carbamoyl-L-aspartate (R01397, EC 2.1.3.2). Catalysed by aspartate carbamoyltransferase catalytic subunit: CFI11_20390.
3. N-Carbamoyl-L-aspartate <=> (S)-Dihydroorotate. (S)-Dihydroorotate + H2O <=> N-Carbamoyl-L-aspartate (R01993, EC 3.5.2.3). Catalysed by dihydroorotase: CFI11_09225, CFI11_20405.
4. (S)-Dihydroorotate <=> Orotate. (S)-Dihydroorotate + Quinone <=> Orotate + Hydroquinone (R01868, EC 1.3.5.2). Catalysed by dihydroorotate dehydrogenase: CFI11_07505.
5. Orotate + 5-Phospho-alpha-D-ribose 1-diphosphate <=> Orotidine 5'-phosphate. Orotidine 5'-phosphate + Diphosphate <=> Orotate + 5-Phospho-alpha-D-ribose 1-diphosphate (R01870, EC 2.4.2.10). Catalysed by orotate phosphoribosyltransferase: CFI11_09220.
6. Orotidine 5'-phosphate => UMP. Orotidine 5'-phosphate <=> UMP + CO2 (R00965, EC 4.1.1.23). Catalysed by orotidine-5'-phosphate decarboxylase: pyrF (CFI11_21165).

Deoxyribonucleotide biosynthesis, ADP/GDP/CDP/UDP => dATP/dGTP/dCTP/dUTP (module M00053, partly present)
1. ADP => dADP. dADP + Thioredoxin disulfide + H2O <=> Thioredoxin + ADP (R02017, EC 1.17.4.1). Catalysed by ribonucleoside-diphosphate reductase alpha chain: CFI11_12920, CFI11_17735.
2. dADP => dATP. ATP + dADP <=> ADP + dATP (R01137, EC 2.7.4.6). Catalysed by nucleoside-diphosphate kinase: CFI11_10440.
3. New starting compound: GDP => dGDP. dGDP + Thioredoxin disulfide + H2O <=> GDP + Thioredoxin (R02019, EC 1.17.4.1). Catalysed by ribonucleoside-diphosphate reductase alpha chain: CFI11_12920, CFI11_17735.
4. dGDP => dGTP. ATP + dGDP <=> ADP + dGTP (R01857, EC 2.7.4.6). Catalysed by nucleoside-diphosphate kinase: CFI11_10440.
5. New starting compound: CDP => dCDP. dCDP + Thioredoxin disulfide + H2O <=> Thioredoxin + CDP (R02024, EC 1.17.4.1). Catalysed by ribonucleoside-diphosphate reductase alpha chain: CFI11_12920, CFI11_17735.
6. dCDP <=> dCTP. ATP + dCDP <=> ADP + dCTP (R02326, EC 2.7.4.6). Catalysed by nucleoside-diphosphate kinase: CFI11_10440.
7. New starting compound: UDP => dUDP. Reaction R02018 (CFI11_12920, CFI11_17735), as in step 1 of module M00938.
8. dUDP <=> dUTP. Reaction R02331 (CFI11_10440), as in step 2 of module M00938.

Further reactions
  (Z)-3-Ureidoacrylate peracid => (Z)-3-Peroxyaminoacrylate. (Z)-3-Ureidoacrylate peracid + H2O <=> (Z)-3-Peroxyaminoacrylate + Carbamate (R09947, EC 3.5.1.110). Catalysed by ureidoacrylate peracid hydrolase: CFI11_22545.
  Uracil => UMP. UMP + Diphosphate <=> Uracil + 5-Phospho-alpha-D-ribose 1-diphosphate (R00966, EC 2.4.2.9). Catalysed by uracil phosphoribosyltransferase: CFI11_07405.
  UMP => Uridine. UMP + H2O <=> Uridine + Orthophosphate (R00963, EC 3.1.3.5). Catalysed by 5'/3'-nucleotidase: CFI11_09145; 5'-nucleotidase / UDP-sugar diphosphatase: CFI11_07520.
  Uracil <=> Pseudouridine 5'-phosphate. Uracil + D-Ribose 5-phosphate <=> Pseudouridine 5'-phosphate + H2O (R01055, EC 4.2.1.70). Catalysed by pseudouridylate synthase: CFI11_11115.
  dUMP => dUDP. ATP + dUMP <=> ADP + dUDP (R02098, EC 2.7.4.9). Catalysed by dTMP kinase: CFI11_15540.
  dUMP => Deoxyuridine. dUMP + H2O <=> Deoxyuridine + Orthophosphate (R02102, EC 3.1.3.5, 3.1.3.89). Catalysed by 5'/3'-nucleotidase: CFI11_09145; 5'-nucleotidase: CFI11_00130; 5'-nucleotidase / UDP-sugar diphosphatase: CFI11_07520.
  Deoxyuridine => dUMP. ATP + Deoxyuridine <=> ADP + dUMP (R02099, EC 2.7.1.21). Catalysed by thymidine kinase: CFI11_06850.
  Deoxyuridine <=> Uracil. Deoxyuridine + Orthophosphate <=> Uracil + 2-Deoxy-D-ribose 1-phosphate (R02484, EC 2.4.2.4). Catalysed by thymidine phosphorylase: CFI11_07395.
  dTMP => Thymidine. dTMP + H2O <=> Thymidine + Orthophosphate (R01569, EC 3.1.3.5, 3.1.3.89). Catalysed by 5'/3'-nucleotidase: CFI11_09145; 5'-nucleotidase: CFI11_00130; 5'-nucleotidase / UDP-sugar diphosphatase: CFI11_07520.
  Thymidine => dTMP. ATP + Thymidine <=> ADP + dTMP (R01567, EC 2.7.1.21). Catalysed by thymidine kinase: CFI11_06850.
  Thymidine <=> Thymine + 2-Deoxy-D-ribose 1-phosphate. Thymidine + Orthophosphate <=> Thymine + 2-Deoxy-D-ribose 1-phosphate (R01570, EC 2.4.2.4). Catalysed by thymidine phosphorylase: CFI11_07395.
  dTTP => dTMP. dTTP + H2O <=> dTMP + Diphosphate (R11323, EC 3.6.1.9, 3.6.1.-). Catalysed by nucleoside triphosphate diphosphatase: CFI11_10345; nucleoside triphosphate pyrophosphatase: CFI11_00005, CFI11_18540.
  Ureidoacrylate => Aminoacrylate + Carbamate. Ureidoacrylate + H2O <=> Aminoacrylate + Carbamate (R09980, EC 3.5.1.110). Catalysed by ureidoacrylate peracid hydrolase: CFI11_22545.
  UTP => UMP. UTP + H2O <=> UMP + Diphosphate (R00662, EC 3.6.1.9, 3.6.1.-). Catalysed by nucleoside triphosphate diphosphatase: CFI11_10345; nucleoside triphosphate pyrophosphatase: CFI11_00005, CFI11_18540.
  CTP => CMP. CTP + H2O <=> CMP + Diphosphate (R00515, EC 3.6.1.9, 3.6.1.-). Catalysed by nucleoside triphosphate diphosphatase: CFI11_10345; nucleoside triphosphate pyrophosphatase: CFI11_00005, CFI11_18540.
  Cytosine => Uracil. Cytosine + H2O <=> Uracil + Ammonia (R00974, EC 3.5.4.1). Catalysed by cytosine/creatinine deaminase: CFI11_05565.
  CMP => Cytidine. CMP + H2O <=> Cytidine + Orthophosphate (R00511, EC 3.1.3.5). Catalysed by 5'/3'-nucleotidase: CFI11_09145; 5'-nucleotidase / UDP-sugar diphosphatase: CFI11_07520.
  CMP <=> CDP. ATP + CMP <=> ADP + CDP (R00512, EC 2.7.4.25). Catalysed by CMP/dCMP kinase: CFI11_05850.
  dCMP => Deoxycytidine. dCMP + H2O <=> Deoxycytidine + Orthophosphate (R01664, EC 3.1.3.5, 3.1.3.89). Catalysed by 5'/3'-nucleotidase: CFI11_09145; 5'-nucleotidase: CFI11_00130; 5'-nucleotidase / UDP-sugar diphosphatase: CFI11_07520.
  dCMP <=> dCDP. ATP + dCMP <=> ADP + dCDP (R01665, EC 2.7.4.25). Catalysed by CMP/dCMP kinase: CFI11_05850.
  2'-Deoxy-5-hydroxymethylcytidine-5'-diphosphate => 2'-Deoxy-5-hydroxymethylcytidine-5'-triphosphate. 2'-Deoxy-5-hydroxymethylcytidine-5'-diphosphate + ATP <=> 2'-Deoxy-5-hydroxymethylcytidine-5'-triphosphate + ADP (R00139, EC 2.7.4.6). Catalysed by nucleoside-diphosphate kinase: CFI11_10440.
  Deoxycytidine => Deoxyuridine. Deoxycytidine + H2O <=> Deoxyuridine + Ammonia (R02485, EC 3.5.4.5). Catalysed by cytidine deaminase: CFI11_07390.
  dCTP => dUTP. dCTP + H2O <=> dUTP + Ammonia (R02325, EC 3.5.4.13). Catalysed by dCTP deaminase: CFI11_10170, CFI11_19225.
  Cytidine => Uridine. Cytidine + H2O <=> Uridine + Ammonia (R01878, EC 3.5.4.5). Catalysed by cytidine deaminase: CFI11_07390.
  5-Methylcytosine => Thymine. 5-Methylcytosine + H2O <=> Thymine + Ammonia (R01411, EC 3.5.4.1). Catalysed by cytosine/creatinine deaminase: CFI11_05565.
  2',3'-Cyclic UMP => 3'-UMP. 2',3'-Cyclic UMP + H2O <=> 3'-UMP (R03538, EC 3.1.4.16). Catalysed by 2',3'-cyclic-nucleotide 2'-phosphodiesterase / 3'-nucleotidase: CFI11_13860, CFI11_20085; 2',3'-cyclic-nucleotide 2'-phosphodiesterase: CFI11_16965.
  3'-UMP => Uridine. 3'-UMP + H2O <=> Uridine + Orthophosphate (R01877, EC 3.1.3.6). Catalysed by 2',3'-cyclic-nucleotide 2'-phosphodiesterase / 3'-nucleotidase: CFI11_13860, CFI11_20085; 5'/3'-nucleotidase: CFI11_09145.
  2',3'-Cyclic CMP => 3'-CMP. 2',3'-Cyclic CMP + H2O <=> 3'-CMP (R03929, EC 3.1.4.16). Catalysed by 2',3'-cyclic-nucleotide 2'-phosphodiesterase / 3'-nucleotidase: CFI11_13860, CFI11_20085; 2',3'-cyclic-nucleotide 2'-phosphodiesterase: CFI11_16965.
  3'-CMP => Cytidine. 3'-CMP + H2O <=> Cytidine + Orthophosphate (R02370, EC 3.1.3.6). Catalysed by 2',3'-cyclic-nucleotide 2'-phosphodiesterase / 3'-nucleotidase: CFI11_13860, CFI11_20085; 5'/3'-nucleotidase: CFI11_09145.

Modules complete in this genome
  Pyrimidine degradation, uracil => beta-alanine, thymine => 3-aminoisobutanoate (M00046)
  Pyrimidine ribonucleotide biosynthesis, UMP => UDP/UTP,CDP/CTP (M00052)
